# Photosynthesis > photophosphorylation > cytochrome b6/f complex > component PetM/VII

Organism: Aquilegia oxysepala
Source: MapMan bin assignment (PLAZA 5.0)

Genes assigned to this bin (1):
- Aqoxy6G00936

Identifier: 1.1.2.7
Parent bin: Photosynthesis > photophosphorylation > cytochrome b6/f complex
